Organism: Oxobacter pfennigii. Proteins placed by automatic annotation (unreviewed entries).

Sub-pathway: IMP from hypoxanthine
Step 1 of 1: hypoxanthine phosphoribosyltransferase (EC 2.4.2.8). Genes: hpt (OXPF_35190, A0A0P8WKD5)
  GMP + diphosphate = guanine + 5-phospho-alpha-D-ribose 1-diphosphate [RHEA:25424]
  IMP + diphosphate = hypoxanthine + 5-phospho-alpha-D-ribose 1-diphosphate [RHEA:17973]

Pathway: IMP biosynthesis via salvage pathway (purine metabolism) in Oxobacter pfennigii.
